Glyoxylate cycle in Bradyrhizobium macuxiense

Class: Carbohydrate metabolism. Proteins placed by automatic annotation (unreviewed entries).

Sub-pathway: (S)-malate from isocitrate
Step 2 of 2: malate synthase (EC 2.3.3.9). Genes: glcB (AS156_32230, A0A120FQW3), glcB (FBZ93_109227, A0A560LHE4)
  glyoxylate + acetyl-CoA + H2O = (S)-malate + CoA + H(+) [RHEA:18181]
